Riboflavin biosynthesis in Bacteroides intestinalis

Class: Cofactor biosynthesis. Proteins placed by automatic annotation (unreviewed entries).

Sub-pathway: 2-hydroxy-3-oxobutyl phosphate from D-ribulose 5-phosphate
Step 1 of 1: 3,4-dihydroxy-2-butanone-4-phosphate synthase (EC 4.1.99.12); GTP cyclohydrolase II (EC 3.5.4.25). Genes: ribBA (EAJ06_04335, A0A3E4KX98)
  D-ribulose 5-phosphate = (2S)-2-hydroxy-3-oxobutyl phosphate + formate + H(+) [RHEA:18457]
  GTP + 4 H2O = 2,5-diamino-6-hydroxy-4-(5-phosphoribosylamino)-pyrimidine + formate + 2 phosphate + 3 H(+) [RHEA:23704]

Sub-pathway: 5-amino-6-(D-ribitylamino)uracil from GTP
Step 2 of 4: diaminohydroxyphosphoribosylaminopyrimidine deaminase (EC 3.5.4.26); 5-amino-6-(5-phosphoribosylamino)uracil reductase (EC 1.1.1.193). Genes: ribD (EAJ06_03680, A0A4Q5HJ82)
  2,5-diamino-6-hydroxy-4-(5-phosphoribosylamino)-pyrimidine + H2O + H(+) = 5-amino-6-(5-phospho-D-ribosylamino)uracil + NH4(+) [RHEA:21868]
  5-amino-6-(5-phospho-D-ribitylamino)uracil + NADP(+) = 5-amino-6-(5-phospho-D-ribosylamino)uracil + NADPH + H(+) [RHEA:17845]

Sub-pathway: riboflavin from 2-hydroxy-3-oxobutyl phosphate and 5-amino-6-(D-ribitylamino)uracil
Step 1 of 2: 6,7-dimethyl-8-ribityllumazine synthase (EC 2.5.1.78). Genes: ribH (EAJ06_12830, A0A139LV56)
  (2S)-2-hydroxy-3-oxobutyl phosphate + 5-amino-6-(D-ribitylamino)uracil = 6,7-dimethyl-8-(1-D-ribityl)lumazine + phosphate + 2 H2O + H(+) [RHEA:26152]
